Carbohydrate-active enzymes of one genome, by CAZy family (locus or protein name [GenBank protein]).
Glycoside Hydrolases (GH) in 8 proteins; GlycosylTransferases (GT) in 8 proteins; Carbohydrate Esterases (CE) in 1 proteins; Carbohydrate-Binding Modules (CBM) in 3 proteins

GH3 (2): ACTWK2_00002 [CAP3152995.1]; ACTWK2_00622 (BglX) [CAP3187272.1]
GH23 (1): ACTWK2_00257 (MltE) [CAP3165907.1]
GH63 (1): ACTWK2_00374 (TreA) [CAP3173486.1]
GH77 (1): ACTWK2_00161 [CAP3159881.1]
GHnc (3): ACTWK2_00526 [CAP3181996.1]; ACTWK2_00740 (RlpA) [CAP3194544.1]; ACTWK2_00714 (MltG) [CAP3193078.1]
GT2 (2): ACTWK2_00570 (WcaA) [CAP3184109.1]; ACTWK2_00189 (LapB) [CAP3161682.1]
GT4 (1): ACTWK2_00450 (RfaB) [CAP3177422.1]
GT28 (1): ACTWK2_00772 (MurG) [CAP3196548.1]
GT51 (1): ACTWK2_00737 (MrcA) [CAP3194326.1]
GT119 (2): ACTWK2_00724 (RodA) [CAP3193704.1]; ACTWK2_00300 (FtsW) [CAP3168464.1]
GTnc (1): ACTWK2_00669 [CAP3190316.1]
CE9 (1): ACTWK2_00146 (NagA) [CAP3158880.1]
CBM50 (1): ACTWK2_00767 (NlpD) [CAP3196215.1]
CBM50+CBM50 (1): ACTWK2_00260 (LysM) [CAP3166078.1]
CBM50+CBM50+CBM50+CBM50+CBM50 (1): ACTWK2_00628 (LysM) [CAP3187779.1]

This is Borreliella burgdorferi B356.